UMP biosynthesis via de novo pathway in Thermus thermamylovorans

Class: Pyrimidine metabolism. Proteins placed by automatic annotation (unreviewed entries).

Sub-pathway: (S)-dihydroorotate from bicarbonate
Step 1 of 3: carbamoyl-phosphate synthase (glutamine-hydrolyzing) (EC 6.3.5.5); glutaminase (EC 3.5.1.2). Genes: carA (ETP66_05095, A0A4Q9B557)
  hydrogencarbonate + L-glutamine + 2 ATP + H2O = carbamoyl phosphate + L-glutamate + 2 ADP + phosphate + 2 H(+) [RHEA:18633]
  L-glutamine + H2O = L-glutamate + NH4(+) [RHEA:15889]
Step 1 of 3: carbamoyl-phosphate synthase (glutamine-hydrolyzing) (EC 6.3.5.5); carbamoyl-phosphate synthase (ammonia) (EC 6.3.4.16). Genes: carB (ETP66_00630, A0A4V2IVC0)
  hydrogencarbonate + L-glutamine + 2 ATP + H2O = carbamoyl phosphate + L-glutamate + 2 ADP + phosphate + 2 H(+) [RHEA:18633]
  hydrogencarbonate + NH4(+) + 2 ATP = carbamoyl phosphate + 2 ADP + phosphate + 2 H(+) [RHEA:18029]
Step 2 of 3: aspartate carbamoyltransferase (EC 2.1.3.2). Genes: pyrB (ETP66_10570, A0A4Q9AZD9)
  carbamoyl phosphate + L-aspartate = N-carbamoyl-L-aspartate + phosphate + H(+) [RHEA:20013]
Step 3 of 3: dihydroorotase (EC 3.5.2.3). Genes: pyrC (ETP66_10575, A0A4Q9AXQ1)
  (S)-dihydroorotate + H2O = N-carbamoyl-L-aspartate + H(+) [RHEA:24296]

Sub-pathway: orotate from (S)-dihydroorotate (quinone route)
Step 1 of 1: dihydroorotate dehydrogenase (quinone) (EC 1.3.5.2). Genes: pyrD (ETP66_10585, A0A4Q9AXH9)
  (S)-dihydroorotate + a quinone = orotate + a quinol [RHEA:30187]

Sub-pathway: UMP from orotate
Step 1 of 2: orotate phosphoribosyltransferase (EC 2.4.2.10). Genes: pyrE (ETP66_06695, A0A4Q9B558)
  orotidine 5'-phosphate + diphosphate = orotate + 5-phospho-alpha-D-ribose 1-diphosphate [RHEA:10380]
Step 2 of 2: orotidine-5'-phosphate decarboxylase (EC 4.1.1.23). Genes: pyrF (ETP66_06690, A0A4Q9B3K6)
  orotidine 5'-phosphate + H(+) = UMP + CO2 [RHEA:11596]

Not placed at a step:
Other members. Genes: ETP66_04115 (A0A4Q9B4S4)
